Organism: Fulvimonas soli. Proteins placed by automatic annotation (unreviewed entries).

Sub-pathway: S-adenosylmethioninamine from S-adenosyl-L-methionine
Step 1 of 1: adenosylmethionine decarboxylase (EC 4.1.1.50). Genes: speD (C7456_1182, A0A316HNF7)
  S-adenosyl-L-methionine + H(+) = S-adenosyl 3-(methylsulfanyl)propylamine + CO2 [RHEA:15981]

Pathway: S-adenosylmethioninamine biosynthesis (amine and polyamine biosynthesis) in Fulvimonas soli.
